Organism: Pseudonocardia cypriaca. Proteins placed by automatic annotation (unreviewed entries).

Sub-pathway: 7,8-diaminononanoate from 8-amino-7-oxononanoate (SAM route)
Step 1 of 1: adenosylmethionine--8-amino-7-oxononanoate transaminase (EC 2.6.1.62). Genes: bioA (FB388_7711, A0A543FR93)
  (8S)-8-amino-7-oxononanoate + S-adenosyl-L-methionine = S-adenosyl-4-methylsulfanyl-2-oxobutanoate + (7R,8S)-7,8-diammoniononanoate [RHEA:16861]

Sub-pathway: biotin from 7,8-diaminononanoate
Step 1 of 2: dethiobiotin synthase (EC 6.3.3.3). Genes: bioD (FB388_2035, A0A543GF30)
  (7R,8S)-7,8-diammoniononanoate + CO2 + ATP = (4R,5S)-dethiobiotin + ADP + phosphate + 3 H(+) [RHEA:15805]
Step 2 of 2: biotin synthase (EC 2.8.1.6). Genes: bioB (FB388_2036, A0A543GF24), bioB (FB388_2151, A0A543GFD1)
  (4R,5S)-dethiobiotin + (sulfur carrier)-SH + 2 reduced [2Fe-2S]-[ferredoxin] + 2 S-adenosyl-L-methionine = (sulfur carrier)-H + biotin + 2 5'-deoxyadenosine + 2 L-methionine + 2 oxidized [2Fe-2S]-[ferredoxin] [RHEA:22060]

Pathway: biotin biosynthesis (cofactor biosynthesis) in Pseudonocardia cypriaca.
